7,8-dihydroneopterin triphosphate biosynthesis in Melopsittacus undulatus

Class: Cofactor biosynthesis. Proteins placed by automatic annotation (unreviewed entries).

Sub-pathway: 7,8-dihydroneopterin triphosphate from GTP
Step 1 of 1: GTP cyclohydrolase I (EC 3.5.4.16). Genes: LOC101872258 (A0A8C6IXZ0)
  GTP + H2O = 7,8-dihydroneopterin 3'-triphosphate + formate + H(+) [RHEA:17473]
